Toluene degradation - Neopusillimonas aestuarii
KEGG pathway pud00623
Organism: Neopusillimonas aestuarii (Prokaryotes > Bacteria > Betaproteobacteria > Neopusillimonas)
Projected from a reference pathway through KEGG orthologs, so not all of it need apply to this organism.
Only part of this genome's gene assignments is listed here.
Class: Metabolism > Xenobiotics biodegradation and metabolism

[Toluene degradation, toluene => benzoate (module M00538, partly present)]
1) Toluene => Benzyl alcohol. Reaction R02550.
2) Benzyl alcohol => Benzaldehyde. Benzyl alcohol + NAD+ <=> Benzaldehyde + NADH + H+ (R01763, EC 1.1.1.90). Catalysed by aryl-alcohol dehydrogenase: G9Q38_02980, G9Q38_04380.
3) Benzaldehyde => Benzoate. Benzaldehyde + NAD+ + H2O <=> Benzoate + NADH + H+ (R01419, EC 1.2.1.28). Catalysed by benzaldehyde dehydrogenase (NAD): G9Q38_15030.

[Further reactions]
3-Hydroxybenzaldehyde => 3-Hydroxybenzoate. 3-Hydroxybenzaldehyde + NAD+ + H2O <=> 3-Hydroxybenzoate + NADH + H+ (R07667, EC 1.2.1.28). Catalysed by benzaldehyde dehydrogenase (NAD): G9Q38_15030.
4-Hydroxybenzaldehyde => 4-Hydroxybenzoate. 4-Hydroxybenzaldehyde + NAD+ + H2O <=> 4-Hydroxybenzoate + NADH + H+ (R01293, EC 1.2.1.28). Catalysed by benzaldehyde dehydrogenase (NAD): G9Q38_15030.
3-Chloro-2-methyldienelactone => 3-Chloro-2-methylmaleylacetate. 3-Chloro-2-methyldienelactone + H2O <=> 3-Chloro-2-methylmaleylacetate (R09220, EC 3.1.1.45). Catalysed by carboxymethylenebutenolidase: G9Q38_00710, G9Q38_12830.
2-Chloro-5-methyl-cis-dienelactone => 2-Chloro-5-methylmaleylacetate. 2-Chloro-5-methyl-cis-dienelactone + H2O <=> 2-Chloro-5-methylmaleylacetate (R09222, EC 3.1.1.45). Catalysed by carboxymethylenebutenolidase: G9Q38_00710, G9Q38_12830.
2-Chloro-5-methylmaleylacetate => 5-Methylmaleylacetate. 2-Chloro-5-methylmaleylacetate + NADH + H+ <=> 5-Methylmaleylacetate + NAD+ + Hydrochloric acid (R09223, EC 1.3.1.32). Catalysed by maleylacetate reductase: G9Q38_00550.
5-Methylmaleylacetate => 2-Methyl-3-oxoadipate. 5-Methylmaleylacetate + NADH + H+ <=> 2-Methyl-3-oxoadipate + NAD+ (R09224, EC 1.3.1.32). Catalysed by maleylacetate reductase: G9Q38_00550.
